Streptomyces clavuligerus F1D35

Carbohydrate-active enzymes of this genome, by CAZy family (locus or protein name [GenBank protein]).
Taxonomy ID: 1901
Lineage: cellular organisms; Bacteria; Bacillati; Actinomycetota; Actinomycetes; Kitasatosporales; Streptomycetaceae; Streptomyces
Glycoside Hydrolases (GH) in 76 proteins; GlycosylTransferases (GT) in 54 proteins; Polysaccharide Lyases (PL) in 4 proteins; Carbohydrate Esterases (CE) in 8 proteins; Auxiliary Activitys (AA) in 5 proteins; Carbohydrate-Binding Modules (CBM) in 48 proteins

GH1 (1): I3J18_04605 [QPM16370.1]
GH3 (2): I3J18_08395 [QPM17047.1]; I3J18_19025 [QPM18919.1]
GH4 (2): I3J18_19440 [QPM18993.1]; I3J18_26915 [QPM20310.1]
GH6 (1): I3J18_18655 [QPM18861.1]
GH13 (5): I3J18_21240 [QPM19305.1]; I3J18_21220 [QPM19301.1]; I3J18_07210 (TreS) [QPM16832.1]; I3J18_04580 (TreY) [QPM16366.1]; I3J18_07205 [QPM16831.1]
GH13+CBM41+CBM41+CBM48+GH13 (1): I3J18_21245 (PulA) [QPM19306.1]
GH15 (2): I3J18_23110 [QPM19636.1]; I3J18_23385 [QPM20928.1]
GH16+CBM13 (1): I3J18_30385 [QPM21590.1]
GH18 (2): I3J18_26520 [QPM20242.1]; I3J18_09040 [QPM17154.1]
GH18+CBM13+CBM5 (1): I3J18_30285 [QPM21412.1]
GH18+CBM5 (2): I3J18_27755 [QPM20461.1]; I3J18_18735 [QPM20836.1]
GH20 (2): I3J18_18305 [QPM18802.1]; I3J18_09965 [QPM17321.1]
GH23 (1): I3J18_12960 [QPM20746.1]
GH25 (2): I3J18_28540 [QPM21098.1]; I3J18_08190 [QPM17009.1]
GH26 (2): I3J18_16485 [QPM18481.1]; I3J18_16480 [QPM20795.1]
GH27+CBM51 (2): I3J18_26725 [QPM20277.1]; I3J18_03170 [QPM16116.1]
GH27+CBM51+CBM51 (1): I3J18_14785 [QPM18176.1]
GH28 (2): I3J18_03150 [QPM16112.1]; I3J18_03160 [QPM16114.1]
GH29 (1): I3J18_29990 [QPM21359.1]
GH29+CBM32 (1): I3J18_03145 [QPM16111.1]
GH31 (1): I3J18_25125 [QPM19989.1]
GH35 (1): I3J18_22360 [QPM19504.1]
GH36 (1): I3J18_02785 [QPM16046.1]
GH38 (1): I3J18_26910 [QPM20309.1]
GH46 (1): I3J18_04010 (fragment) [QPM20593.1]
GH75 (1): I3J18_03835 [QPM16236.1]
GH77 (1): I3J18_19485 (MalQ) [QPM19002.1]
GH89+CBM108 (1): I3J18_21255 [QPM20885.1]
GH95 (2): I3J18_03705 [QPM20587.1]; I3J18_04360 [QPM16326.1]
GH97 (1): I3J18_06690 [QPM16735.1]
GH101 (1): I3J18_22355 [QPM19503.1]
GH109 (1): I3J18_25780 [QPM20108.1]
GH113 (1): I3J18_26575 [QPM20253.1]
GH171 (1): I3J18_23715 [QPM19737.1]
GH178 (1): I3J18_20755 [QPM19225.1]
GH184 (1): I3J18_16145 [QPM18420.1]
GHnc (8): I3J18_29970 [QPM21355.1]; I3J18_11315 [QPM17557.1]; I3J18_08670 [QPM17090.1]; I3J18_20695 [QPM20870.1]; I3J18_01075 [QPM15750.1]; I3J18_09415 [QPM17225.1]; I3J18_23235 [QPM19658.1]; I3J18_09200 [QPM17185.1]
GHnc+CBM50 (4): I3J18_17555 [QPM18667.1]; I3J18_01915 [QPM15899.1]; I3J18_23485 [QPM19700.1]; I3J18_17560 [QPM18668.1]
GT1 (3): I3J18_30150 [QPM21388.1]; I3J18_27100 [QPM20342.1]; I3J18_04540 (MgT) [QPM16359.1]
GT2 (16): I3J18_17945 [QPM18741.1]; I3J18_00815 [QPM20532.1]; I3J18_18665 [QPM18863.1]; I3J18_28595 [QPM21108.1]; I3J18_00825 [QPM15709.1]; I3J18_15555 [QPM18316.1]; I3J18_26585 [QPM20255.1]; I3J18_18005 [QPM18752.1]; I3J18_16490 [QPM18482.1]; I3J18_26405 [QPM20221.1]; I3J18_12075 [QPM17694.1]; I3J18_26825 [QPM20295.1]; I3J18_00260 [QPM20520.1]; I3J18_09910 [QPM17310.1]; I3J18_24975 [QPM19962.1]; I3J18_01175 [QPM15768.1]
GT4 (16): I3J18_20745 [QPM19223.1]; I3J18_21700 [QPM19387.1]; I3J18_00330 [QPM20522.1]; I3J18_04175 [QPM20597.1]; I3J18_23490 [QPM19701.1]; I3J18_24530 [QPM19878.1]; I3J18_23375 [QPM19681.1]; I3J18_07510 [QPM16884.1]; I3J18_23935 [QPM19776.1]; I3J18_09455 [QPM17232.1]; I3J18_00295 [QPM20521.1]; I3J18_12700 (MshA) [QPM17810.1]; I3J18_19745 [QPM19048.1]; I3J18_01900 (GlgA) [QPM15897.1]; I3J18_02335 [QPM15971.1]; I3J18_19765 [QPM19052.1]
GT20 (1): I3J18_12505 [QPM17775.1]
GT28 (1): I3J18_21955 (MurG) [QPM19432.1]
GT35 (1): I3J18_07200 (GlgP) [QPM16830.1]
GT39 (1): I3J18_17290 [QPM18619.1]
GT51 (5): I3J18_09150 [QPM17176.1]; I3J18_01045 [QPM15744.1]; I3J18_18565 [QPM20831.1]; I3J18_14310 [QPM20759.1]; I3J18_15855 [QPM18368.1]
GT81 (1): I3J18_12515 [QPM17777.1]
GT119 (4): I3J18_21950 (FtsW) [QPM19431.1]; I3J18_19720 (RodA) [QPM19043.1]; I3J18_14010 [QPM18042.1]; I3J18_08105 [QPM16993.1]
GT121 (1): I3J18_09445 [QPM17230.1]
GTnc (4): I3J18_11930 [QPM20732.1]; I3J18_15330 [QPM18275.1]; I3J18_29435 [QPM21263.1]; I3J18_09730 [QPM17281.1]
PL8 (1): I3J18_06555 [QPM16713.1]
PL31 (1): I3J18_00785 [QPM15702.1]
PL38 (1): I3J18_24865 [QPM19940.1]
PLnc (1): I3J18_12690 [QPM17809.1]
CE4 (3): I3J18_11920 [QPM17667.1]; I3J18_01790 [QPM15877.1]; I3J18_01620 [QPM15846.1]
CE7 (1): I3J18_00655 [QPM15679.1]
CE9 (1): I3J18_12475 (NagA) [QPM17769.1]
CE14 (2): I3J18_08920 (MshB) [QPM17131.1]; I3J18_09540 (McA) [QPM17248.1]
CEnc (1): I3J18_28720 [QPM21133.1]
AA10 (5): I3J18_23605 [QPM19719.1]; I3J18_11680 [QPM17626.1]; I3J18_28410 [QPM21072.1]; I3J18_01335 [QPM15797.1]; I3J18_18685 [QPM18866.1]
CBM2+GH18 (1): I3J18_07490 [QPM20652.1]
CBM3+GHnc (1): I3J18_30790 [QPM21498.1]
CBM6 (2): I3J18_03390 [QPM20584.1]; I3J18_02700 [QPM16030.1]
CBM12 (1): I3J18_01295 [QPM15789.1]
CBM12+GH19 (2): I3J18_11265 [QPM17549.1]; I3J18_11270 [QPM17550.1]
CBM13 (10): I3J18_03510 [QPM16174.1]; I3J18_03185 [QPM16118.1]; I3J18_09125 [QPM17171.1]; I3J18_07160 [QPM16822.1]; I3J18_00795 [QPM15704.1]; I3J18_26305 [QPM20202.1]; I3J18_30400 [QPM21431.1]; I3J18_29360 [QPM21249.1]; I3J18_28485 [QPM21087.1]; I3J18_19030 [QPM18920.1]
CBM16+GH18 (2): I3J18_09310 [QPM17205.1]; I3J18_06045 [QPM16626.1]
CBM35 (1): I3J18_12460 [QPM17766.1]
CBM35+CBM35 (1): I3J18_15885 [QPM20787.1]
CBM35+GH105 (1): I3J18_03475 [QPM16168.1]
CBM35+GH28 (1): I3J18_03465 [QPM16166.1]
CBM35+GH5 (1): I3J18_00645 [QPM15677.1]
CBM48+GH13 (3): I3J18_04610 (TreZ) [QPM16371.1]; I3J18_07220 (GlgB) [QPM20648.1]; I3J18_04575 (GlgX) [QPM16365.1]
CBM50 (2): I3J18_27905 [QPM20489.1]; I3J18_02780 [QPM16045.1]
CBM57 (1): I3J18_27575 [QPM20429.1]
CBMnc (1): I3J18_15610 [QPM18327.1]
CBMnc+GH92 (1): I3J18_04805 [QPM20613.1]